# Cellular respiration > tricarboxylic acid cycle > mitochondrial NAD-dependent malic enzyme

Organism: Triticum dicoccoides
Source: MapMan bin assignment (PLAZA 5.0)

Genes assigned to this bin (2):
- LOC119363581 (NAD-dependent malic enzyme 62 kDa isoform, mitochondrial-like)
- TRIDC2AG032180

Identifier: 2.3.9
Parent bin: Cellular respiration > tricarboxylic acid cycle
